MapMan bin: Clade-specific metabolism > Brassicaceae > glucosinolate biosynthesis > methylthioalkylmalate isomerase heterodimer > large subunit
Species: Vanilla planifolia
Database: MapMan bin assignment (PLAZA 5.0)
Identifier: 30.1.1.3.1
Parent bin: Clade-specific metabolism > Brassicaceae > glucosinolate biosynthesis > methylthioalkylmalate isomerase heterodimer

Genes assigned to this bin (1):
- HPP92_026397
